A KEGG organism pathway
Organism: Geosporobacter ferrireducens (Prokaryotes > Bacteria > Clostridia > Geosporobacter)
Projected from a reference pathway through KEGG orthologs, so not all of it need apply to this organism.

Reactions
O-1-Alk-1-enyl-2-acyl-sn-glycero-3-phosphoethanolamine => 1-Alkenyl-2-acylglycerol. O-1-Alk-1-enyl-2-acyl-sn-glycero-3-phosphoethanolamine + H2O <=> 1-Alkenyl-2-acylglycerol + Ethanolamine phosphate (R07381, EC 3.1.4.3). Catalysed by phospholipase C: Gferi_23090.
Acylglycerone phosphate => O-Alkylglycerone phosphate. Acylglycerone phosphate + Long-chain alcohol <=> O-Alkylglycerone phosphate + Long-chain acid anion (R04311, EC 2.5.1.26). Catalysed by alkyldihydroxyacetonephosphate synthase: Gferi_04605.

Compounds on the reference map, across all species
sn-Glycero-3-phosphocholine; Plasmenylcholine; sn-Glycero-3-phosphoethanolamine; 2-Acetyl-1-alkyl-sn-glycero-3-phosphate; 1-Alkyl-sn-glycerol; 1-Alkyl-2-acylglycerol; Acylglycerone phosphate; 1-Alkenyl-2-acylglycerol; O-Alkylglycerone phosphate; 1-Alkyl-2-acetyl-sn-glycerol; 1-Alkyl-sn-glycero-3-phosphate; 1-Organyl-2-lyso-sn-glycero-3-phosphocholine; 1-O-Alkyl-2-acetyl-3-acyl-sn-glycerol; 1-Alkyl-2-acylglycerophosphoethanolamine; 1-(1-Alkenyl)-sn-glycero-3-phosphocholine; 2-Acetyl-1-alkyl-sn-glycero-3-phosphocholine; 1-(1-Alkenyl)-sn-glycero-3-phosphoethanolamine; O-1-Alk-1-enyl-2-acyl-sn-glycero-3-phosphoethanolamine; 1-Radyl-2-acyl-sn-glycero-3-phosphocholine; 2-Acyl-1-alkyl-sn-glycero-3-phosphate; 1-(1-Alkenyl)-sn-glycerol; 1-(1-Alkenyl)-sn-glycero-3-phosphate; 2-Acyl-1-(1-alkenyl)-sn-glycero-3-phosphate; Seminolipid; Galactosyl-1-alkyl-2-acylglycerol

The pathway described above: Ether lipid metabolism - Geosporobacter ferrireducens
KEGG pathway gfe00565
Class: Metabolism > Lipid metabolism

Related pathways
Glycerophospholipid metabolism
